Inorganic Ion Transport and Metabolism in Vibrio natriegens NBRC 15636 = ATCC 14048 = DSM 759
Subsystem of model_VN_M9_vio-fad (27410/group-assignment-2021-group_1_vibrio_natriegens_2021), a genome-scale metabolic model of Vibrio natriegens NBRC 15636 = ATCC 14048 = DSM 759. It holds 49 reactions and 54 genes.
The model file names no subsystems; reactions are grouped by the subsystem or pathway that their identifiers have in BiGG, VMH, KEGG or MetaCyc, so a group may be only a fragment of its pathway.

1. Arsenate reductase, EC 1.20.4.1
   Arsenate + 2 Reduced glutathione → Arsenite + Oxidized glutathione + H2O  (cytosol)
   Genes: WP_014232726.1 or WP_020334288.1

2. Calcium / sodium antiporter (1:1)
   Calcium [cytosol] + Sodium [periplasm] ⇌ Sodium [cytosol] + Calcium [periplasm]
   Genes: WP_014233074.1

3. Chloride transport out via proton antiport (2:1) (periplasm)
   H+ [cytosol] + 2 Chloride [periplasm] → 2 Chloride [cytosol] + H+ [periplasm]
   Genes: WP_014233820.1

4. Cobalt (Co+2) ABC transporter (periplasm)
   ATP [cytosol] + Co2+ [cytosol] + H2O [cytosol] → ADP [cytosol] + H+ [cytosol] + Phosphate [cytosol] + Co2+ [periplasm]
   Genes: WP_020332838.1

5. Cobalt (Co+2) transport out via proton antiport (periplasm)
   Co2+ [cytosol] + H+ [periplasm] → H+ [cytosol] + Co2+ [periplasm]
   Genes: WP_014233239.1 or WP_024373004.1

6. Cuprous Oxidase (Cu+1), EC 1.16.3
   4 Cu+ + 4 H+ + O2 → 4 Cu2+ + 2 H2O  (periplasm)
   Genes: WP_020333409.1

7. Copper (Cu+2) ABC transporter (periplasm), EC 3.6.3.4
   ATP [cytosol] + Cu2+ [cytosol] + H2O [cytosol] → ADP [cytosol] + H+ [cytosol] + Phosphate [cytosol] + Cu2+ [periplasm]
   Genes: WP_020332838.1

8. Cyanide sulfurtransferase (periplasmic), EC 2.8.1.1
   Hydrogen cyanide + Thiosulfate → H+ + Sulfite + Thiocyanate  (periplasm)
   Genes: WP_020334389.1

9. FMNH2-dependent monooxygenase, EC 1.14.14.5
   Reduced FMN + Isethionic acid + O2 → FMN + Glycolaldehyde + H+ + H2O + Sulfite  (cytosol)

10. FMNH2-dependent monooxygenase (ethanesulfonate)
   Ethanesulfonate + Reduced FMN + O2 → Acetaldehyde + FMN + H+ + H2O + Sulfite  (cytosol)

11. FMNH2-dependent monooxygenase (butanesulfonate), EC 1.14.14.5
   Butanesulfonate + Reduced FMN + O2 → Butanal + FMN + H+ + H2O + Sulfite  (cytosol)

12. Iron transport from ferric-dicitrate via ABC system (periplasm)
   ATP [cytosol] + H2O [cytosol] + Fe(III)dicitrate [periplasm] → ADP [cytosol] + 2 Citrate [cytosol] + Fe3+ [cytosol] + H+ [cytosol] + Phosphate [cytosol]
   Genes: (WP_020334994.1 and WP_049873808.1) or (WP_020335447.1 and WP_020335450.1) or (WP_020334538.1 and WP_020334994.1 and WP_049873808.1)

13. Fe-enterobactin transport via ABC system (periplasm), EC 3.6.3.34
   ATP [cytosol] + H2O [cytosol] + Fe-enterobactin [periplasm] → ADP [cytosol] + Fe-enterobactin [cytosol] + H+ [cytosol] + Phosphate [cytosol]
   Genes: WP_020334538.1

14. Fe-enterobactin reduction (Fe(III)-unloading)
   2 Fe-enterobactin + Reduced riboflavin → 2 Enterochelin + 2 Fe2+ + 2 H+ + Riboflavin  (cytosol)

15. Iron (Fe+2) transport out via proton antiport (periplasm)
   Fe2+ [cytosol] + H+ [periplasm] → H+ [cytosol] + Fe2+ [periplasm]
   Genes: WP_014233239.1

16. Iron (II) transport via ABC system (periplasm)
   ATP [cytosol] + H2O [cytosol] + Fe2+ [periplasm] → ADP [cytosol] + Fe2+ [cytosol] + H+ [cytosol] + Phosphate [cytosol]
   Genes: WP_020336312.1

17. Ferroxidase, EC 1.16.3.1
   4 Fe2+ + 4 H+ + O2 → 4 Fe3+ + 2 H2O  (periplasm)
   Genes: WP_020333409.1

18. Iron (III) transport via ABC system (periplasm to cytoplasm), EC 3.6.3.30
   ATP [cytosol] + H2O [cytosol] + Fe3+ [periplasm] → ADP [cytosol] + Fe3+ [cytosol] + H+ [cytosol] + Phosphate [cytosol]
   Genes: (WP_020333924.1 and WP_020333925.1) or (WP_014232921.1 and WP_020333924.1 and WP_020333925.1)

19. Enterochelin transport (secretion periplasm)
   Enterochelin [periplasm] + H+ [periplasm] → H+ [cytosol] + Enterochelin [extracellular space]
   Genes: WP_014230771.1

20. Mercury (Hg+2) ABC transporter (periplasm)
   ATP [cytosol] + H2O [cytosol] + Hg2+ [cytosol] → ADP [cytosol] + H+ [cytosol] + Phosphate [cytosol] + Hg2+ [periplasm]
   Genes: WP_020332838.1

21. Mercury (Hg+2) transport out via proton antiport (periplasm)
   Hg2+ [cytosol] + H+ [periplasm] → H+ [cytosol] + Hg2+ [periplasm]
   Genes: WP_014233239.1

22. Magnesium (Mg+2) ABC transporter (ubtake, periplasm), EC 3.6.3.2
   ATP [cytosol] + H2O [cytosol] + Magnesium [periplasm] → ADP [cytosol] + H+ [cytosol] + Magnesium [cytosol] + Phosphate [cytosol]
   Genes: WP_014233234.1

23. Molybdate transport via ABC system (periplasm), EC 3.6.3.29
   ATP [cytosol] + H2O [cytosol] + Molybdate [periplasm] → ADP [cytosol] + H+ [cytosol] + Molybdate [cytosol] + Phosphate [cytosol]
   Genes: WP_020332979.1 or WP_020333822.1 or WP_020334372.1 or WP_020334419.1 or (WP_020334863.1 and WP_020334865.1 and WP_024372990.1)

24. Nitrious oxide transport (diffusion)
   Nitrous oxide [periplasm] ⇌ Nitrous oxide [cytosol]
   Genes: none (spontaneous)

25. Sodium proton antiporter (H:NA is 1.5) (periplasm)
   2 Sodium [cytosol] + 3 H+ [periplasm] → 3 H+ [cytosol] + 2 Sodium [periplasm]
   Genes: WP_014232509.1

26. Sodium proton antiporter (H:NA is 2) (periplasm)
   Sodium [cytosol] + 2 H+ [periplasm] → 2 H+ [cytosol] + Sodium [periplasm]
   Genes: WP_020333000.1

27. Sodium transport out via proton antiport (cytoplasm to periplasm)
   Sodium [cytosol] + H+ [periplasm] → H+ [cytosol] + Sodium [periplasm]
   Genes: WP_020332991.1 or WP_020334384.1 or WP_024372602.1 or WP_031779190.1 or WP_076633467.1

28. Ammonia reversible transport (periplasm)
   Ammonium [periplasm] ⇌ Ammonium [cytosol]
   Genes: none (spontaneous)

29. NO transport (diffusion)
   Nitric oxide [periplasm] ⇌ Nitric oxide [cytosol]
   Genes: none (spontaneous)

30. O2 transport via diffusion (periplasm)
   O2 [periplasm] ⇌ O2 [cytosol]
   Genes: none (spontaneous)

31. Phosphate transport via ABC system (uptake, periplasm), EC 3.6.3.27
   ATP [cytosol] + H2O [cytosol] + Phosphate [periplasm] → ADP [cytosol] + H+ [cytosol] + 2 Phosphate [cytosol]
   Genes: WP_014230907.1 and WP_020333631.1 and WP_020333632.1 and WP_020333633.1

32. Salmochelin S4 Fe III transport via ABC system periplasm
   ATP [cytosol] + H2O [cytosol] + Salmochelin-S4-Fe-III [periplasm] → ADP [cytosol] + H+ [cytosol] + Phosphate [cytosol] + Salmochelin-S4-Fe-III [cytosol]
   Genes: WP_020334538.1 or (WP_014230532.1 and WP_014230534.1 and WP_014230536.1)

33. Salmochelin S4 Fe III reduction Fe III unloading
   Reduced riboflavin + 2 Salmochelin-S4-Fe-III → 2 Fe2+ + 2 H+ + Riboflavin + 2 Salmochelin-S4  (cytosol)

34. Salmochelin S4 transport secretion periplasm
   H+ [periplasm] + Salmochelin-S4 [periplasm] → H+ [cytosol] + Salmochelin-S4 [extracellular space]

35. Sulfate transport via ABC system (periplasm), EC 3.6.3.25
   ATP [cytosol] + H2O [cytosol] + Sulfate [periplasm] → ADP [cytosol] + H+ [cytosol] + Phosphate [cytosol] + Sulfate [cytosol]
   Genes: WP_020332979.1 or WP_020334372.1 or WP_020334419.1 or (WP_020334863.1 and WP_020334865.1 and WP_024372990.1)

36. Thiosulfate transport via ABC system (periplasm), EC 3.6.3.25
   ATP [cytosol] + H2O [cytosol] + Thiosulfate [periplasm] → ADP [cytosol] + H+ [cytosol] + Phosphate [cytosol] + Thiosulfate [cytosol]
   Genes: WP_020332979.1 or WP_020334372.1 or WP_020334419.1

37. Cadmium (Cd+2) ABC transporter (periplasm), EC 3.6.3.46
   ATP [cytosol] + Cadmium [cytosol] + H2O [cytosol] → ADP [cytosol] + H+ [cytosol] + Phosphate [cytosol] + Cadmium [periplasm]
   Genes: WP_020332838.1

38. Cadmium (+2) transport in via permease (no H+)
   Cadmium [periplasm] → Cadmium [cytosol]

39. Cadmium (Cd+2) transport out via proton antiport (periplasm)
   Cadmium [cytosol] + H+ [periplasm] → H+ [cytosol] + Cadmium [periplasm]
   Genes: WP_014233239.1 or WP_024373004.1

40. Potassium transport in via proton symport (periplasm)
   H+ [periplasm] + Potassium [periplasm] → H+ [cytosol] + Potassium [cytosol]
   Genes: WP_014231514.1 or WP_014233389.1 or (WP_014230441.1 and WP_014231514.1) or (WP_014230441.1 and WP_014233389.1) or (WP_014231514.1 and WP_014233389.1) or (WP_014230441.1 and WP_014231514.1 and WP_014233389.1)

41. Potassium transport out via proton antiport (periplasm)
   Potassium [cytosol] + H+ [periplasm] → H+ [cytosol] + Potassium [periplasm]
   Genes: WP_014233182.1 or WP_020332991.1 or WP_020333367.1 or WP_020335338.1 or WP_024372602.1 or WP_031779190.1

42. Manganese (Mn+2) transport out via proton antiport (periplasm)
   Mn2+ [cytosol] + H+ [periplasm] → H+ [cytosol] + Mn2+ [periplasm]
   Genes: WP_014233239.1 or WP_024373004.1

43. Manganese Mn2 transport via ABC system periplasm, EC 3.6.3.35
   ATP [cytosol] + H2O [cytosol] + Mn2+ [periplasm] → ADP [cytosol] + H+ [cytosol] + Mn2+ [cytosol] + Phosphate [cytosol]
   Genes: WP_020335937.1

44. Nickle (Ni+2) ABC transporter (periplasm), EC 3.6.3.24
   ATP [cytosol] + H2O [cytosol] + Nickel [cytosol] → ADP [cytosol] + H+ [cytosol] + Phosphate [cytosol] + Nickel [periplasm]
   Genes: WP_020332838.1

45. Nickel transport via ABC system (uptake, periplasm), EC 3.6.3.24
   ATP [cytosol] + H2O [cytosol] + Nickel [periplasm] → ADP [cytosol] + H+ [cytosol] + Nickel [cytosol] + Phosphate [cytosol]
   Genes: WP_024372934.1 or (WP_020334791.1 and WP_020334792.1) or (WP_020334791.1 and WP_020334792.1 and WP_024372934.1)

46. Nickle (Ni+2) transport out via proton antiport (periplasm)
   Nickel [cytosol] + H+ [periplasm] → H+ [cytosol] + Nickel [periplasm]
   Genes: WP_014233239.1 or WP_024373004.1

47. Zinc (Zn+2) ABC transporter, efflux (periplasm), EC 3.6.3.5
   ATP [cytosol] + H2O [cytosol] + Zinc [cytosol] → ADP [cytosol] + H+ [cytosol] + Phosphate [cytosol] + Zinc [periplasm]
   Genes: WP_020332838.1

48. Zinc (Zn+2) transport via ABC system (periplasm), EC 3.6.3.5
   ATP [cytosol] + H2O [cytosol] + Zinc [periplasm] → ADP [cytosol] + H+ [cytosol] + Phosphate [cytosol] + Zinc [cytosol]
   Genes: WP_020335937.1 or (WP_014231155.1 and WP_020336308.1) or (WP_014231155.1 and WP_020336309.1) or (WP_014231155.1 and WP_020336308.1 and WP_020336309.1)

49. Zinc (Zn+2) transport out via proton antiport (periplasm)
   Zinc [cytosol] + H+ [periplasm] → H+ [cytosol] + Zinc [periplasm]
   Genes: WP_014233239.1 or WP_024373004.1